Organism: Kurthia sibirica. Proteins placed by automatic annotation (unreviewed entries).

Sub-pathway: L-threonine from L-aspartate
Step 1 of 5: aspartate kinase (EC 2.7.2.4). Genes: DEX24_04215 (A0A2U3ANP6), DEX24_03800 (A0A2U3APT1)
  L-aspartate + ATP = 4-phospho-L-aspartate + ADP [RHEA:23776]
Step 2 of 5: aspartate-semialdehyde dehydrogenase (EC 1.2.1.11). Genes: asd (DEX24_01195, A0A2U3AR67)
  L-aspartate 4-semialdehyde + phosphate + NADP(+) = 4-phospho-L-aspartate + NADPH + H(+) [RHEA:24284]
Step 3 of 5: homoserine dehydrogenase (EC 1.1.1.3). Genes: DEX24_02180 (A0A2U3APX8)
  L-homoserine + NADP(+) = L-aspartate 4-semialdehyde + NADPH + H(+) [RHEA:15761]
Step 4 of 5: homoserine kinase (EC 2.7.1.39). Genes: thrB (DEX24_11035, A0A2U3AK75)
  L-homoserine + ATP = O-phospho-L-homoserine + ADP + H(+) [RHEA:13985]
Step 5 of 5: threonine synthase (EC 4.2.3.1). Genes: DEX24_11030 (A0A2U3AK74)
  O-phospho-L-homoserine + H2O = L-threonine + phosphate [RHEA:10840]

Pathway: L-threonine biosynthesis (amino-acid biosynthesis) in Kurthia sibirica.
